# LRRC8B
Organism: Homo sapiens
Evidence: text mining, prediction, high-throughput screens or automatic expansion of pathway diagrams; not curated as such by hand
Identifier: Q6P9F7
Protein name: Volume-regulated anion channel subunit LRRC8B

Text-mined or predicted regulation:
EGR1 (Early growth response protein 1) regulates transcription of LRRC8B [PAZAR, DoRothEA confidence D; PMID 20690147]
Transcription factors without a cited paper, each regulates transcription of LRRC8B: BRF2, CEBPG, CREB3, E2F5, HMBOX1, JUNB, MEF2A, MEIS2, NR4A1, PKNOX1, ZNF24, ZNF589, ZNF644, ZNF83 [ReMap, DoRothEA confidence D]; CEBPA, CTCF, E2F4, ESR1, FOXA1, GATA2, HNF4A, MITF, STAT1, TFAP2C [PAZAR, DoRothEA confidence D]; FOS [HOCOMOCO, PAZAR, DoRothEA confidence C]; ZEB1 [ENCODE-proximal]; ZNF263 [ENCODE-proximal, JASPAR, PAZAR, DoRothEA confidence C]